Organism: Mus musculus (translated from human by orthology)

Regulation collected from pathway and interaction resources:
1. Phosphorylation at Ser579 by Prkag2 [HPRD, PhosphoSite, SIGNOR, phosphoELM; PMID 21725060]; Prkag1 [HPRD, PhosphoSite, SIGNOR, phosphoELM; PMID 21725060]; Prkag3 [HPRD, PhosphoSite, SIGNOR, phosphoELM; PMID 21725060]; Prkaa1 [HPRD, PhosphoSite, SIGNOR, phosphoELM; PMID 21725060]; Prkab1 [HPRD, PhosphoSite, SIGNOR, phosphoELM; PMID 21725060]; Prkab2 [HPRD, PhosphoSite, SIGNOR, phosphoELM; PMID 21725060]; Prkaa2 [HPRD, PhosphoSite, SIGNOR, phosphoELM; PMID 21725060]
2. Phosphorylation at Ser605 by Gsk3b [PhosphoSite]

Target: Klc2
Identifier: Q91YS4